Gibberellin biosynthesis I (non C-3, non C-13 hydroxylation)

Organism: Erythranthe guttata
Source: Plant Reactome R-MGU-1119625; GO: gibberellin biosynthetic process (GO:0009686)

Inferred computationally, by protein orthology, from the curated rice pathway; names of forms and residue numbers follow that pathway's proteins.

Parent pathway: Hormone signaling, transport, and metabolism

Steps in order:

1. GA12+O2+alpha-ketoglutarate->GA15+CO2+succinate
GA12 + O2 + 2OG -> GA15 + CO2 + SUCCA
Compartment: cytosol
Where:
  GA12 = gibberellin A12
  2OG = 2-oxoglutarate(2-)
  GA15 = gibberellin A15 (diacid form)
  SUCCA = succinate(2-)
Followed by: step 2

2. GA15+alpha-ketoglutarate+O2->GA24+succinate+CO2+H2O
GA15 + 2OG + O2 -> GA24 + SUCCA + CO2 + H2O
Compartment: cytosol
Enzyme or catalyst: gibberellin 20-oxidase, 2-oxoglutarate-dependent dioxygenase activity (EC 1.14.11)
Where:
  GA24 = gibberellin A24
  gibberellin 20-oxidase = any of Migut.J01488.1, Homologues of oxidoreductase (LOC_OS01G09300.1)
  Homologues of oxidoreductase (LOC_OS01G09300.1) = any of Migut.K00534.1, Migut.K00533.1
Followed by: step 4, step 3

3. GA24+O2+alpha-ketoglutarate->GA9+CO2+succinate
GA24 + O2 + 2OG -> GA9 + CO2 + SUCCA
Compartment: cytosol
Where:
  GA9 = gibberellin A9

4. GA24+O2+alpha-ketoglutarate->GA25+CO2+succinate
GA24 + O2 + 2OG -> GA25 + CO2 + SUCCA
Compartment: cytosol
Where:
  GA25 = gibberellin A25

Participating genes (3): Migut.J01488.1, Migut.K00533.1, Migut.K00534.1